Organism: Vreelandella maris. Proteins placed by automatic annotation (unreviewed entries).

Sub-pathway: 5-phospho-alpha-D-ribose 1-diphosphate from D-ribose 5-phosphate (route I)
Step 1 of 1: ribose-phosphate diphosphokinase (EC 2.7.6.1). Genes: prs (HUO07_00640, A0A7Y6R9V1)
  D-ribose 5-phosphate + ATP = 5-phospho-alpha-D-ribose 1-diphosphate + AMP + H(+) [RHEA:15609]

Not placed at a step:
Member: phosphopentomutase (EC 5.4.2.7). Genes: deoB (HUO07_18325, A0A7Y6RG23)
  alpha-D-ribose 1-phosphate = D-ribose 5-phosphate [RHEA:18793]
  2-deoxy-alpha-D-ribose 1-phosphate = 2-deoxy-D-ribose 5-phosphate [RHEA:27658]

Pathway: 5-phospho-alpha-D-ribose 1-diphosphate biosynthesis (metabolic intermediate biosynthesis) in Vreelandella maris.
